A KEGG organism pathway
Organism: Cereibacter sphaeroides KD131 (Prokaryotes > Bacteria > Alphaproteobacteria > Cereibacter)
Genes are placed on KEGG's reference pathway by orthology. The organism may not use every step.

Reaction sequence 1:
1. Tetrahydrofolate <=> 5,10-Methylenetetrahydrofolate. 5,10-Methylenetetrahydrofolate + Glycine + H2O <=> Tetrahydrofolate + L-Serine (R00945, EC 2.1.2.1). Catalysed by glycine hydroxymethyltransferase: RSKD131_2189.
2. 5,10-Methylenetetrahydrofolate <=> 5,10-Methenyltetrahydrofolate. 5,10-Methylenetetrahydrofolate + NADP+ <=> 5,10-Methenyltetrahydrofolate + NADPH (R01220, EC 1.5.1.5). Catalysed by methylenetetrahydrofolate dehydrogenase (NADP+) / methenyltetrahydrofolate cyclohydrolase: RSKD131_2017.
3. 5,10-Methenyltetrahydrofolate <=> 10-Formyltetrahydrofolate. 5,10-Methenyltetrahydrofolate + H2O <=> 10-Formyltetrahydrofolate + H+ (R01655, EC 3.5.4.9). Catalysed by methylenetetrahydrofolate dehydrogenase (NADP+) / methenyltetrahydrofolate cyclohydrolase: RSKD131_2017.
4. 10-Formyltetrahydrofolate <=> Tetrahydrofolate. Tetrahydrofolate + Formate + ATP <=> ADP + Orthophosphate + 10-Formyltetrahydrofolate (R00943, EC 6.3.4.3). Catalysed by formate--tetrahydrofolate ligase: RSKD131_2019.

Reaction sequence 2:
1. Choline => Betaine aldehyde. Choline + Acceptor <=> Betaine aldehyde + Reduced acceptor (R01025, EC 1.1.99.1). Catalysed by choline dehydrogenase: RSKD131_0495.
2. Betaine aldehyde => Betaine. Betaine aldehyde + NAD+ + H2O <=> Betaine + NADH + 2 H+ (R02565, EC 1.2.1.8). Catalysed by betaine-aldehyde dehydrogenase: RSKD131_0494. Alternatively: Betaine aldehyde + NADP+ + H2O <=> Betaine + NADPH + 2 H+ (R02566, EC 1.2.1.8). Catalysed by betaine-aldehyde dehydrogenase: RSKD131_0494.

Reaction sequence 3 (genes listed for only part of it):
1. L-Methionine => S-Adenosyl-L-methionine. Orthophosphate + Diphosphate + S-Adenosyl-L-methionine <=> ATP + L-Methionine + H2O (R00177, EC 2.5.1.6). Catalysed by S-adenosylmethionine synthetase: RSKD131_3766.
2. S-Adenosyl-L-methionine => S-Adenosyl-L-homocysteine. S-Adenosyl-L-methionine + DNA cytosine <=> S-Adenosyl-L-homocysteine + 5-Methylcytosine in DNA (R04858, EC 2.1.1.37). Catalysed by DNA (cytosine-5)-methyltransferase 1: RSKD131_4111.
3. S-Adenosyl-L-homocysteine => L-Homocysteine. S-Adenosyl-L-homocysteine + H2O <=> Adenosine + L-Homocysteine (R00192, EC 3.13.2.1). Catalysed by adenosylhomocysteinase: RSKD131_2908.
4. L-Serine + L-Homocysteine => L-Cystathionine. Reaction R01290. No gene is listed for this step.

Further reactions:
N,N-Dimethylglycine => Sarcosine. N,N-Dimethylglycine + Tetrahydrofolate + Electron-transferring flavoprotein <=> Sarcosine + 5,10-Methylenetetrahydrofolate + Reduced electron-transferring flavoprotein (R01565, EC 1.5.8.4). Catalysed by dimethylglycine dehydrogenase: RSKD131_3734.
5-Methyltetrahydrofolate <=> Tetrahydrofolate. 5-Methyltetrahydrofolate + L-Homocysteine <=> Tetrahydrofolate + L-Methionine (R00946, EC 2.1.1.13). Catalysed by 5-methyltetrahydrofolate--homocysteine methyltransferase: RSKD131_0435, RSKD131_1074, RSKD131_3518, RSKD131_3519.
Tetrahydrofolate <=> 5,10-Methylenetetrahydrofolate. [Protein]-S8-aminomethyldihydrolipoyllysine + Tetrahydrofolate <=> Dihydrolipoylprotein + 5,10-Methylenetetrahydrofolate + Ammonia (R04125, EC 2.1.2.10). Catalysed by glycine cleavage system T protein (aminomethyltransferase): RSKD131_0509.
5,10-Methylenetetrahydrofolate <=> Dihydrofolate. dUMP + 5,10-Methylenetetrahydrofolate <=> Dihydrofolate + dTMP (R02101, EC 2.1.1.45). Catalysed by thymidylate synthase: RSKD131_1719.
Dihydrofolate <=> Tetrahydrofolate. Tetrahydrofolate + NAD+ <=> Dihydrofolate + NADH + H+ (R00936, EC 1.5.1.3). Catalysed by dihydrofolate reductase: RSKD131_1718.
Dihydrofolate <=> Tetrahydrofolate. Tetrahydrofolate + NADP+ <=> Dihydrofolate + NADPH + H+ (R00939, EC 1.5.1.3). Catalysed by dihydrofolate reductase: RSKD131_1718.
5,10-Methylenetetrahydrofolate => 5-Methyltetrahydrofolate. 5-Methyltetrahydrofolate + NAD+ <=> 5,10-Methylenetetrahydrofolate + NADH + H+ (R07168, EC 1.5.1.54). Catalysed by methylenetetrahydrofolate reductase (NADH): RSKD131_0482, RSKD131_1075, RSKD131_3910.
5,10-Methenyltetrahydrofolate => Folinic acid. Folinic acid <=> 5,10-Methenyltetrahydrofolate + H2O (R02300, EC 2.1.2.10). Catalysed by glycine cleavage system T protein (aminomethyltransferase): RSKD131_0509.
Folinic acid => 5,10-Methenyltetrahydrofolate. ATP + Folinic acid + H+ <=> ADP + Orthophosphate + 5,10-Methenyltetrahydrofolate (R02301, EC 6.3.3.2). Catalysed by 5-formyltetrahydrofolate cyclo-ligase: RSKD131_0207.
5,10-Methenyltetrahydrofolate => Tetrahydrofolate. 5'-Phosphoribosylglycinamide + 5,10-Methenyltetrahydrofolate + H2O <=> 5'-Phosphoribosyl-N-formylglycinamide + Tetrahydrofolate (R04326, EC 2.1.2.2). Catalysed by phosphoribosylglycinamide formyltransferase 1: RSKD131_0269.
10-Formyltetrahydrofolate => Tetrahydrofolate. 10-Formyltetrahydrofolate + H2O <=> Formate + Tetrahydrofolate (R00944, EC 3.5.1.10). Catalysed by formyltetrahydrofolate deformylase: RSKD131_2334.
10-Formyltetrahydrofolate <=> Tetrahydrofolate. 10-Formyltetrahydrofolate + 5'-Phosphoribosylglycinamide <=> Tetrahydrofolate + 5'-Phosphoribosyl-N-formylglycinamide (R04325, EC 2.1.2.2). Catalysed by phosphoribosylglycinamide formyltransferase 1: RSKD131_0269.
10-Formyltetrahydrofolate <=> Tetrahydrofolate. 10-Formyltetrahydrofolate + 1-(5'-Phosphoribosyl)-5-amino-4-imidazolecarboxamide <=> Tetrahydrofolate + 1-(5'-Phosphoribosyl)-5-formamido-4-imidazolecarboxamide (R04560, EC 2.1.2.3). Catalysed by phosphoribosylaminoimidazolecarboxamide formyltransferase / IMP cyclohydrolase: RSKD131_2498.
Folate => Tetrahydrofolate. Tetrahydrofolate + 2 NAD+ <=> Folate + 2 NADH + 2 H+ (R00937, EC 1.5.1.3). Catalysed by dihydrofolate reductase: RSKD131_1718.
Folate => Tetrahydrofolate. Tetrahydrofolate + 2 NADP+ <=> Folate + 2 NADPH + 2 H+ (R00940, EC 1.5.1.3). Catalysed by dihydrofolate reductase: RSKD131_1718.
Folate <=> Dihydrofolate. Dihydrofolate + NAD+ <=> Folate + NADH + H+ (R02235, EC 1.5.1.3). Catalysed by dihydrofolate reductase: RSKD131_1718.
Folate <=> Dihydrofolate. Dihydrofolate + NADP+ <=> Folate + NADPH + H+ (R02236, EC 1.5.1.3). Catalysed by dihydrofolate reductase: RSKD131_1718.

Other genes on the map:
RSKD131_0511: Glycine dehydrogenase [K00281; EC 1.4.4.2]
RSKD131_1290: Dihydrolipoyl dehydrogenase [K00382; EC 1.8.1.4]
RSKD131_2354: Dihydrolipoyl dehydrogenase [K00382; EC 1.8.1.4]
RSKD131_0510: Glycine cleavage system H protein [K02437]

The pathway described above: One carbon pool by folate - Cereibacter sphaeroides KD131
KEGG pathway rsk00670
Class: Metabolism > Metabolism of cofactors and vitamins

Modules complete in this genome:
C1-unit interconversion, prokaryotes (M00140)
Betaine biosynthesis, choline => betaine (M00555)
Glycine cleavage system (M00621)
